Organism: Helianthus annuus
Source: MapMan bin assignment (PLAZA 5.0)

Genes assigned to this bin (2):
- HanXRQChr09g0261451
- HanXRQChr16g0530311

MapMan bin: Cellular respiration > tricarboxylic acid cycle > succinate dehydrogenase complex > components > flavoprotein component SDH1
Identifier: 2.3.6.1.1
Parent bin: Cellular respiration > tricarboxylic acid cycle > succinate dehydrogenase complex > components
